Organism: Beta vulgaris
Source: MapMan bin assignment (PLAZA 5.0)

Genes assigned to this bin (1):
- EL10Ac6g13089

MapMan bin: Photosynthesis > photophosphorylation > cytochrome b6/f complex > assembly > CCB cytochrome b6 maturation system (system IV) > assembly factor (CCB4)
Identifier: 1.1.2.9.1.4
Parent bin: Photosynthesis > photophosphorylation > cytochrome b6/f complex > assembly > CCB cytochrome b6 maturation system (system IV)
